Disease: periventricular nodular heterotopia 7
Species: Mus musculus
Database: Rat Genome Database disease ontology annotations
Description: A periventricular nodular heterotopia characterized by abnormal neuronal migration during brain development resulting in delayed psychomotor development and intellectual disability; some patients develop seizures that has material basis in heterozygous mutation in the NEDD4L gene on chromosome 18q21.
Identifier: DOID:0061270
Synonyms: NEDD4L-RELATED CONDITION; periventricular nodular heterotopia with syndactyly, cleft palate and developmental delay; PVNH7
Parent terms: is a periventricular nodular heterotopia; is a autosomal dominant disease; is a syndactyly; is a cleft palate; is a Developmental Disabilities
Evidence codes: ISO sequence orthology

Genes annotated directly (1):
- Nedd4l (neural precursor cell expressed, developmentally down-regulated gene 4-like): ISO from OMIM; ISO from ClinVar PMID:25741868
